# Mismatch repair - Christiangramia forsetii
KEGG pathway gfo03430
Organism: Christiangramia forsetii (Prokaryotes > Bacteria > Bacteroidota > Christiangramia)
Genes are placed on KEGG's reference pathway by orthology. The organism may not use every step.
Class: Genetic Information Processing > Replication and repair

Genes:
- mutS (GFO_0254): DNA mismatch repair protein MutS [K03555]
- GFO_1624: MutS family DNA mismatch repair protein [K07456]
- mutL (GFO_0797): DNA mismatch repair protein MutL [K03572]
- GFO_2323: PcrA-like UvrD/Rep family ATP-dependent DNA helicase [K03657; EC 5.6.2.4]
- recJ (GFO_3359): single-stranded-DNA-specific exonuclease RecJ [K07462; EC 3.1.-.-]
- ssb (GFO_1227): single-stranded DNA-binding protein [K03111]
- ssb (GFO_1349): single-stranded DNA-binding protein [K03111]
- ssb (GFO_3102): single-stranded DNA-binding protein [K03111]
- ssb (GFO_3577): single-stranded DNA-binding protein [K03111]
- dnaE (GFO_3028): DNA polymerase III subunit alpha-1 [K02337; EC 2.7.7.7]
- dnaE (GFO_3078): DNA polymerase III subunit alpha-2 [K02337; EC 2.7.7.7]
- dnaN (GFO_1914): DNA polymerase III subunit beta [K02338; EC 2.7.7.7]
- dnaX (GFO_1830): DNA polymerase III subunit gamma/tau [K02343; EC 2.7.7.7]
- GFO_2314: DNA polymerase III subunit delta [K02340; EC 2.7.7.7]
- holB (GFO_3295): DNA polymerase III subunit delta' [K02341; EC 2.7.7.7]
- GFO_0663: exonuclease family protein [K02342; EC 2.7.7.7]
- GFO_1905: exonuclease family protein [K02342; EC 2.7.7.7]
- dnaQ (GFO_2248): DNA polymerase III subunit epsilon [K02342; EC 2.7.7.7]
- GFO_2655: protein containing exonuclease domain [K02342; EC 2.7.7.7]
- ligA (GFO_0640): DNA ligase [K01972; EC 6.5.1.2]
